MapMan bin: Amino acid metabolism > biosynthesis > aspartate family > aspartate-derived amino acids > isoleucine > acetolactate synthase complex > catalytic subunit
Species: Spirodela polyrhiza
Database: MapMan bin assignment (PLAZA 5.0)
Identifier: 4.1.2.2.8.3.1
Parent bin: Amino acid metabolism > biosynthesis > aspartate family > aspartate-derived amino acids > isoleucine > acetolactate synthase complex

Genes assigned to this bin (1):
- Spipo4G0056300
